# Peroxisome - Streptomyces mirabilis
KEGG pathway smib04146
Organism: Streptomyces mirabilis (Prokaryotes > Bacteria > Actinomycetota > Streptomyces)
Derived from the reference map by orthology, which does not show that the pathway is active here.
Only part of this genome's gene assignments is listed here.
Class: Cellular Processes > Transport and catabolism

Peroxisomes are essential organelles that play a key role in redox signalling and lipid homeostasis. They contribute to many crucial metabolic processes such as fatty acid oxidation, biosynthesis of ether lipids and free radical detoxification. The biogenesis of peroxisomes starts with the early peroxins PEX3, PEX16 and PEX19 and proceeds via several steps. The import of membrane proteins into peroxisomes needs PEX19 for recognition, targeting and insertion via docking at PEX3. Matrix proteins in the cytosol are recognized by peroxisomal targeting signals (PTS) and transported to the docking complex at the peroxisomal membrane. Peroxisomes' deficiencies lead to severe and often fatal inherited peroxisomal disorders (PD). PDs are usually classified in two groups. The first group is disorders of peroxisome biogenesis which include Zellweger syndrome, and the second group is single peroxisomal enzyme deficiencies.

## Genes
* SMIR_00340: isocitrate dehydrogenase [K00031; EC 1.1.1.42]
* SMIR_24335: hydroxymethylglutaryl-CoA lyase [K01640; EC 4.1.3.4]
* SMIR_31060: AMP-binding protein [K01897; EC 6.2.1.3]
* nudC (SMIR_11835): NAD+ diphosphatase [K03426; EC 3.6.1.22]
* SMIR_05865: catalase [K03781; EC 1.11.1.6]
* SMIR_27015: superoxide dismutase, Cu-Zn family [K04565; EC 1.15.1.1]
